5-methoxycarbonylmethyl-2-thiouridine-tRNA biosynthesis in Bos grunniens

Class: tRNA modification. Proteins placed by automatic annotation (unreviewed entries).

Member: molybdopterin synthase sulfurtransferase (EC 2.8.1.11); molybdopterin-synthase adenylyltransferase (EC 2.7.7.80). Genes: MOCS3 (A0A8B9WJ87)
  [molybdopterin-synthase sulfur-carrier protein]-C-terminal Gly-Gly-AMP + S-sulfanyl-L-cysteinyl-[cysteine desulfurase] + AH2 = [molybdopterin-synthase sulfur-carrier protein]-C-terminal-Gly-aminoethanethioate + L-cysteinyl-[cysteine desulfurase] + A + AMP + 2 H(+) [RHEA:48612]
  [molybdopterin-synthase sulfur-carrier protein]-C-terminal Gly-Gly + ATP + H(+) = [molybdopterin-synthase sulfur-carrier protein]-C-terminal Gly-Gly-AMP + diphosphate [RHEA:43616]
Member: tRNA carboxymethyluridine synthase (EC 2.3.1.311). Genes: ELP3 (A0A8B9W7J5)
  uridine(34) in tRNA + acetyl-CoA + S-adenosyl-L-methionine + H2O = 5-(carboxymethyl)uridine(34) in tRNA + 5'-deoxyadenosine + L-methionine + CoA + 2 H(+) [RHEA:61020]
Other members. Genes: ENSBGRG00000010276.1 (A0A8B9X2S7), URM1 (A0A8B9X4C3), ELP4 (A0A8B9XHC4), ELP2 (A0A8B9XZW3), CTU1 (A0A8B9Y102), ELP6 (A0A8B9Y3A1), ENSBGRG00000021626.1 (A0A8B9YEM1), CTU2 (A0A8B9YUR9), ENSBGRG00000026004.1 (A0A8B9YW95), ELP1 (A0A8C0A2Z7)
